Redox homeostasis > ascorbate-based redox regulation > ascorbate metabolism > L-galactose biosynthesis pathway
Brachypodium distachyon, MapMan bin assignment (PLAZA 5.0)

Identifier: 10.5.6.1
Parent bin: Redox homeostasis > ascorbate-based redox regulation > ascorbate metabolism
Child terms with annotated genes: Redox homeostasis > ascorbate-based redox regulation > ascorbate metabolism > L-galactose biosynthesis pathway > phosphomannose isomerase (PMI) (2); Redox homeostasis > ascorbate-based redox regulation > ascorbate metabolism > L-galactose biosynthesis pathway > phosphomannomutase (PMM) (1); Redox homeostasis > ascorbate-based redox regulation > ascorbate metabolism > L-galactose biosynthesis pathway > GDP-D-mannose pyrophosphorylase (VTC1) (2); Redox homeostasis > ascorbate-based redox regulation > ascorbate metabolism > L-galactose biosynthesis pathway > GDP-D-mannose-epimerase (GME) (2); Redox homeostasis > ascorbate-based redox regulation > ascorbate metabolism > L-galactose biosynthesis pathway > GDP-L-galactose phosphorylase (VTC2/5) (3); Redox homeostasis > ascorbate-based redox regulation > ascorbate metabolism > L-galactose biosynthesis pathway > L-galactose-1-phosphate phosphatase (VTC4) (1); Redox homeostasis > ascorbate-based redox regulation > ascorbate metabolism > L-galactose biosynthesis pathway > L-galactose dehydrogenase (GalDH) (1); Redox homeostasis > ascorbate-based redox regulation > ascorbate metabolism > L-galactose biosynthesis pathway > L-galactono-1,4-lactone dehydrogenase (GLDH) (1)

Redox homeostasis > ascorbate-based redox regulation > ascorbate metabolism > L-galactose biosynthesis pathway > phosphomannose isomerase (PMI) (2):
- LOC100835530 (mannose-6-phosphate isomerase 1)
- LOC100843298 (mannose-6-phosphate isomerase 1)

Redox homeostasis > ascorbate-based redox regulation > ascorbate metabolism > L-galactose biosynthesis pathway > phosphomannomutase (PMM) (1):
- PMM (phosphomannomutase)

Redox homeostasis > ascorbate-based redox regulation > ascorbate metabolism > L-galactose biosynthesis pathway > GDP-D-mannose pyrophosphorylase (VTC1) (2):
LOC100822211, LOC100838729

Redox homeostasis > ascorbate-based redox regulation > ascorbate metabolism > L-galactose biosynthesis pathway > GDP-D-mannose-epimerase (GME) (2):
LOC100824332, LOC100826361

Redox homeostasis > ascorbate-based redox regulation > ascorbate metabolism > L-galactose biosynthesis pathway > GDP-L-galactose phosphorylase (VTC2/5) (3):
LOC100843203, LOC100833569, LOC100842186

Redox homeostasis > ascorbate-based redox regulation > ascorbate metabolism > L-galactose biosynthesis pathway > L-galactose-1-phosphate phosphatase (VTC4) (1):
- LOC100844148 (inositol monophosphatase 3)

Redox homeostasis > ascorbate-based redox regulation > ascorbate metabolism > L-galactose biosynthesis pathway > L-galactose dehydrogenase (GalDH) (1):
LOC100840848

Redox homeostasis > ascorbate-based redox regulation > ascorbate metabolism > L-galactose biosynthesis pathway > L-galactono-1,4-lactone dehydrogenase (GLDH) (1):
- LOC100840661 (L-galactono-1,4-lactone dehydrogenase 2, mitochondrial)
